Pathway: Steroid degradation - Pseudoalteromonas issachenkonii
KEGG pathway pia00984
Organism: Pseudoalteromonas issachenkonii (Prokaryotes > Bacteria > other Gammaproteobacteria > Pseudoalteromonas)
Genes are placed on KEGG's reference pathway by orthology. The organism may not use every step.
Only part of this genome's gene assignments is listed here.
Class: Metabolism > Xenobiotics biodegradation and metabolism

Reactions:
* 3-[(3aS,4S,5R,7aS)-5-Hydroxy-7a-methyl-1-oxooctahydro-1H-inden-4-yl]-3-oxopropanoyl-CoA => Acetyl-CoA + (3aS,4S,5R,7aS)-5-Hydroxy-7a-methyl-1-oxooctahydro-1H-indene-4-carboxyl-CoA. 3-[(3aS,4S,5R,7aS)-5-Hydroxy-7a-methyl-1-oxooctahydro-1H-inden-4-yl]-3-oxopropanoyl-CoA + CoA <=> (3aS,4S,5R,7aS)-5-Hydroxy-7a-methyl-1-oxooctahydro-1H-indene-4-carboxyl-CoA + Acetyl-CoA (R13479, EC 2.3.1.16). Catalysed by acetyl-CoA acyltransferase: PI2015_1011.
* 9-Carboxy-6-methyl-3,7-dioxononanoyl-CoA => Acetyl-CoA + 7-Carboxy-4-methyl-5-oxoheptanoyl-CoA. 9-Carboxy-6-methyl-3,7-dioxononanoyl-CoA + CoA <=> 7-Carboxy-4-methyl-5-oxoheptanoyl-CoA + Acetyl-CoA (R13483, EC 2.3.1.16). Catalysed by acetyl-CoA acyltransferase: PI2015_1011.
* 3,24-Dioxocholest-4-en-26-oyl-CoA => Propanoyl-CoA + 3-Oxochol-4-en-24-oyl-CoA. 3,24-Dioxocholest-4-en-26-oyl-CoA + CoA <=> 3-Oxochol-4-en-24-oyl-CoA + Propanoyl-CoA (R13467, EC 2.3.1.16). Catalysed by acetyl-CoA acyltransferase: PI2015_1011.
* 3,22-Dioxochol-4-en-24-oyl-CoA => Acetyl-CoA + 3-Oxopregnene-20-carboxyl-CoA. 3,22-Dioxochol-4-en-24-oyl-CoA + CoA <=> 3-Oxopregnene-20-carboxyl-CoA + Acetyl-CoA (R13471, EC 2.3.1.16). Catalysed by acetyl-CoA acyltransferase: PI2015_1011.
